EMBL GEMs Bavariicoccus seileri DSM 19936: Valine, leucine, and isoleucine metabolism
Organism: Bavariicoccus seileri DSM 19936
6 reactions and 1 gene.
The model file names no subsystems; reactions are grouped by the subsystem or pathway that their identifiers have in BiGG, VMH, KEGG or MetaCyc, so a group may be only a fragment of its pathway.

1. 3-hydroxyisobutyryl-CoA hydrolase, EC 3.1.2.4
   H2O + (S)-3-Hydroxyisobutyryl-CoA -> Coenzyme A + H+ + 3-Hydroxy-2-methylpropanoate  (cytosol)

2. Acetolactate synthase, EC 2.2.1.6
   H+ + 2 Pyruvate -> (S)-2-Acetolactate + CO2  (cytosol)

3. Acyl CoA dehydrogenase  isobutyryl CoA, EC 1.3.99.2
   O2 + 2 Isobutyryl-CoA -> 2 H2O + 2 2-Methylprop-2-enoyl-CoA  (cytosol)

4. Isoleucine transaminase, EC 2.6.1.42
   2-Oxoglutarate + L-Isoleucine <-> (S)-3-Methyl-2-oxopentanoate + L-Glutamate  (cytosol)
   Genes: WP_022795807.1

5. Leucine transaminase, EC 2.6.1.67
   2-Oxoglutarate + L-Leucine <-> 4-Methyl-2-oxopentanoate + L-Glutamate  (cytosol)
   Genes: WP_022795807.1

6. Valine transaminase, EC 2.6.1.6
   2-Oxoglutarate + L-Valine <-> 3-Methyl-2-oxobutanoate + L-Glutamate  (cytosol)
   Genes: WP_022795807.1